Pathway: Pentose phosphate pathway - Leucobacter rhizosphaerae
KEGG pathway lrp00030
Organism: Leucobacter rhizosphaerae (Prokaryotes > Bacteria > Actinomycetota > Leucobacter)
Derived from the reference map by orthology, which does not show that the pathway is active here.
Class: Metabolism > Carbohydrate metabolism

[Pentose phosphate pathway, non-oxidative phase, fructose-6P => ribose-5P (module M00007, complete in this genome)]
1) D-Fructose 6-phosphate + D-Glyceraldehyde 3-phosphate <=> D-Erythrose 4-phosphate + D-Xylulose 5-phosphate (R01067, EC 2.2.1.1). Catalysed by transketolase: tkt (MUN76_02990).
2) D-Erythrose 4-phosphate + D-Fructose 6-phosphate <=> Sedoheptulose 7-phosphate + D-Glyceraldehyde 3-phosphate. Sedoheptulose 7-phosphate + D-Glyceraldehyde 3-phosphate <=> D-Erythrose 4-phosphate + D-Fructose 6-phosphate (R08575, EC 2.2.1.2). Catalysed by transaldolase: tal (MUN76_02985).
3) Sedoheptulose 7-phosphate + D-Glyceraldehyde 3-phosphate <=> D-Ribose 5-phosphate + D-Xylulose 5-phosphate (R01641, EC 2.2.1.1). Catalysed by transketolase: tkt.
4) D-Xylulose 5-phosphate <=> D-Ribulose 5-phosphate. D-Ribulose 5-phosphate <=> D-Xylulose 5-phosphate (R01529, EC 5.1.3.1). Catalysed by ribulose-phosphate 3-epimerase: rpe (MUN76_03640).
5) D-Ribulose 5-phosphate <=> D-Ribose 5-phosphate. D-Ribose 5-phosphate <=> D-Ribulose 5-phosphate (R01056, EC 5.3.1.6). Catalysed by ribose 5-phosphate isomerase B: MUN76_01615.

[Pentose phosphate pathway (Pentose phosphate cycle) (module M00004, partly present)]
1) beta-D-Glucose 6-phosphate => D-Glucono-1,5-lactone 6-phosphate. Reaction R02736 or R10907. No gene is listed for this step.
2) D-Glucono-1,5-lactone 6-phosphate => 6-Phospho-D-gluconate. Reaction R02035. No gene is listed for this step.
3) 6-Phospho-D-gluconate => D-Ribulose 5-phosphate. Reaction R01528 or R10221. No gene is listed for this step.
4) D-Ribulose 5-phosphate <=> D-Xylulose 5-phosphate. Reaction R01529 (rpe), as in step 4 of module M00007.
5) From the product of step 3: D-Ribulose 5-phosphate <=> D-Ribose 5-phosphate. Reaction R01056 (MUN76_01615), as in step 5 of module M00007.
6) D-Ribose 5-phosphate + D-Xylulose 5-phosphate <=> Sedoheptulose 7-phosphate + D-Glyceraldehyde 3-phosphate. Reaction R01641 (tkt), as in step 3 of module M00007.
7) Sedoheptulose 7-phosphate + D-Glyceraldehyde 3-phosphate <=> D-Erythrose 4-phosphate + D-Fructose 6-phosphate. Reaction R08575 (tal), as in step 2 of module M00007.
8) D-Erythrose 4-phosphate + D-Xylulose 5-phosphate <=> D-Fructose 6-phosphate + D-Glyceraldehyde 3-phosphate. Reaction R01067 (tkt), as in step 1 of module M00007.
9) D-Fructose 6-phosphate <=> alpha-D-Glucose 6-phosphate. alpha-D-Glucose 6-phosphate <=> D-Fructose 6-phosphate (R13199, EC 5.3.1.9). Catalysed by glucose-6-phosphate isomerase: MUN76_02980.
10) alpha-D-Glucose 6-phosphate <=> beta-D-Glucose 6-phosphate (R02739, EC 5.3.1.9). Catalysed by glucose-6-phosphate isomerase: MUN76_02980.

[Formaldehyde assimilation, ribulose monophosphate pathway (module M00345, partly present)]
1) D-Ribulose 5-phosphate + Formaldehyde <=> D-arabino-Hex-3-ulose 6-phosphate. Reaction R05338. No gene is listed for this step.
2) D-arabino-Hex-3-ulose 6-phosphate <=> D-Fructose 6-phosphate. Reaction R05339. No gene is listed for this step.
3) D-Fructose 6-phosphate => D-Fructose 1,6-bisphosphate. ATP + D-Fructose 6-phosphate <=> ADP + D-Fructose 1,6-bisphosphate (R00756, EC 2.7.1.11). Catalysed by ATP-dependent phosphofructokinase / diphosphate-dependent phosphofructokinase: MUN76_06650.
4) D-Fructose 1,6-bisphosphate <=> D-Glyceraldehyde 3-phosphate. D-Fructose 1,6-bisphosphate <=> Glycerone phosphate + D-Glyceraldehyde 3-phosphate (R01068, EC 4.1.2.13). Catalysed by fructose-bisphosphate aldolase, class II: MUN76_00305, fbaA (MUN76_14000).

[Further reactions]
* 2-Dehydro-3-deoxy-6-phospho-D-gluconate <=> D-Glyceraldehyde 3-phosphate + Pyruvate (R05605, EC 4.1.2.14). Catalysed by 2-dehydro-3-deoxyphosphogluconate aldolase / (4S)-4-hydroxy-2-oxoglutarate aldolase: MUN76_08910.
* D-Ribose 5-phosphate <=> 5-Phospho-alpha-D-ribose 1-diphosphate. ATP + D-Ribose 5-phosphate <=> AMP + 5-Phospho-alpha-D-ribose 1-diphosphate (R01049, EC 2.7.6.1). Catalysed by ribose-phosphate pyrophosphokinase: MUN76_14980.
* 2-Dehydro-3-deoxy-D-gluconate => 2-Dehydro-3-deoxy-6-phospho-D-gluconate. ATP + 2-Dehydro-3-deoxy-D-gluconate <=> ADP + 2-Dehydro-3-deoxy-6-phospho-D-gluconate (R01541, EC 2.7.1.45). Catalysed by 2-dehydro-3-deoxygluconokinase: MUN76_08905.
* D-Fructose 6-phosphate <=> D-Fructose 1,6-bisphosphate. Diphosphate + D-Fructose 6-phosphate <=> Orthophosphate + D-Fructose 1,6-bisphosphate (R00764, EC 2.7.1.90). Catalysed by ATP-dependent phosphofructokinase / diphosphate-dependent phosphofructokinase: MUN76_06650.
* D-Fructose 1,6-bisphosphate => D-Fructose 6-phosphate. D-Fructose 1,6-bisphosphate + H2O <=> D-Fructose 6-phosphate + Orthophosphate (R00762, EC 3.1.3.11). Catalysed by fructose-1,6-bisphosphatase II: glpX (MUN76_14005).
* alpha-D-Glucose 6-phosphate <=> beta-D-Fructose 6-phosphate (R02740, EC 5.3.1.9). Catalysed by glucose-6-phosphate isomerase: MUN76_02980.
* D-Ribose <=> D-Ribose 5-phosphate. ATP + D-Ribose <=> ADP + D-Ribose 5-phosphate (R01051, EC 2.7.1.15). Catalysed by ribokinase: MUN76_14790.
* 2-Deoxy-D-ribose 5-phosphate <=> D-Glyceraldehyde 3-phosphate. 2-Deoxy-D-ribose 5-phosphate <=> D-Glyceraldehyde 3-phosphate + Acetaldehyde (R01066, EC 4.1.2.4). Catalysed by deoxyribose-phosphate aldolase: deoC (MUN76_04315).
* Deoxyribose <=> 2-Deoxy-D-ribose 5-phosphate. 2-Deoxy-D-ribose 5-phosphate + ADP <=> Deoxyribose + ATP (R02750, EC 2.7.1.15). Catalysed by ribokinase: MUN76_14790.

[Modules complete in this genome]
* PRPP biosynthesis, ribose-5P => PRPP (M00005)
* Pentose phosphate pathway, non-oxidative phase, fructose-6P => ribose-5P (M00007)
